Pyrimidine metabolism in unclassified Parabacteroides (metagenomic species pangenome msp_0590)
Subsystem of Gut microbiome atlas model msp_0590, a genome-scale metabolic model of unclassified Parabacteroides (metagenomic species pangenome msp_0590). It holds 53 reactions.
The model file names no subsystems; reactions are grouped by the subsystem or pathway that their identifiers have in BiGG, VMH, KEGG or MetaCyc, so a group may be only a fragment of its pathway.

1. rxn00107, EC 2.7.4.6
   ATP + 2'-Deoxy-5-hydroxymethylcytidine-5'-diphosphate <=> ADP + 2'-Deoxy-5-hydroxymethylcytidine-5'-triphosphate  (cytosol)

2. ATP:nucleoside-diphosphate phosphatransferase (rxn00117), EC 2.7.4.6
   ATP + UDP <=> ADP + UTP  (cytosol)

3. UTP:cytidine 5'-phosphotransferase (rxn00368), EC 2.7.1.48
   UTP + Cytidine => UDP + CMP  (cytosol)

4. UTP:ammonia ligase(ADP-forming) (rxn00410), EC 6.3.4.2
   ATP + NH3 + UTP <=> ADP + Phosphate + CTP + 2 H+  (cytosol)

5. CTP pyrophosphohydrolase (rxn00367), EC 3.6.1.8
   H2O + CTP => PPi + CMP  (cytosol)

6. ATP:nucleoside-diphosphate phosphatransferase (rxn00409), EC 2.7.4.6
   ATP + CDP <=> ADP + CTP  (cytosol)

7. UTP:ammonia ligase(ADP-forming) (rxn00412), EC 6.3.4.2
   H2O + ATP + L-Glutamine + UTP => ADP + Phosphate + L-Glutamate + CTP + 2 H+  (cytosol)

8. Uridine triphosphate pyrophosphohydrolase (rxn00463), EC 3.6.1.8, 3.6.1.19
   H2O + UTP => PPi + UMP  (cytosol)

9. ATP:nucleoside-phosphate phosphotransferase (rxn00119), EC 2.7.4.4, 2.7.4.14, 2.7.4.22, 2.7.4.-
   ATP + UMP <=> ADP + UDP  (cytosol)

10. Uridine 5'-monophosphate phosphohydrolase (rxn00708), EC 3.1.3.5, 3.1.3.5
   H2O + UMP => Phosphate + H+ + Uridine  (cytosol)

11. ATP:uridine 5'-phosphotransferase (rxn00709), EC 2.7.1.48
   ATP + Uridine => ADP + UMP  (cytosol)

12. UTP:uridine 5'-phosphotransferase (rxn00712), EC 2.7.1.48
   UTP + Uridine => UDP + UMP  (cytosol)

13. GTP:uridine 5'-phosphotransferase (rxn00713), EC 2.7.1.48
   GTP + Uridine => GDP + UMP  (cytosol)

14. ITP:uridine 5'-phosphotransferase (rxn00715), EC 2.7.1.48
   ITP + Uridine => IDP + UMP  (cytosol)

15. Uridine:orthophosphate ribosyltransferase (rxn01366), EC 2.4.2.2, 2.4.2.3
   Phosphate + H+ + Uridine <=> Uracil + Ribose 1-phosphate  (cytosol)

16. UMP:pyrophosphate phosphoribosyltransferase (rxn00711), EC 2.4.2.9
   Uracil + PRPP => PPi + UMP  (cytosol)

17. deoxyuridine:orthophosphate 2-deoxy-D-ribosyltransferase (rxn01799), EC 2.4.2.1, 2.4.2.4, 2.4.2.23, 2.4.2.2
   Phosphate + H+ + Deoxyuridine <=> Uracil + deoxyribose-1-phosphate  (cytosol)

18. dGTP:uridine 5'-phosphotransferase (rxn01370), EC 2.7.1.48
   dGTP + Uridine => UMP + dGDP  (cytosol)

19. dUTP:uridine 5'-phosphotransferase (rxn01679), EC 2.7.1.48
   Uridine + dUTP => UMP + dUDP  (cytosol)

20. ATP:nucleoside-diphosphate phosphatransferase (rxn01678), EC 2.7.4.6
   ATP + dUDP <=> ADP + dUTP  (cytosol)

21. dUTP nucleotidohydrolase (rxn01519), EC 3.6.1.19, 3.6.1.23
   H2O + dUTP => PPi + dUMP  (cytosol)

22. 5'-nucleotidase (dUMP) (rxn01521), EC 3.1.3.5, 3.1.3.5
   H2O + dUMP => Phosphate + H+ + Deoxyuridine  (cytosol)

23. ATP:deoxyuridine 5'-phosphotransferase (rxn01518), EC 2.7.1.21
   ATP + Deoxyuridine => ADP + dUMP  (cytosol)

24. dUTP:cytidine 5'-phosphotransferase (rxn01706), EC 2.7.1.48
   dUTP + Cytidine => CMP + dUDP  (cytosol)

25. Ribonucleotide reductase: UTP (rxn05236), EC 1.17.4.2
   UTP + trdrd => H2O + dUTP + trdox  (cytosol)

26. UDPglucose pyrophosphohydrolase (rxn00212), EC 3.6.1.8, 3.6.1.9, 3.6.1.45
   H2O + UDP-glucose => Glucose-1-phosphate + UMP  (cytosol)

27. Cytidine-5'-monophosphate phosphohydrolase (rxn00363), EC 3.1.3.5, 3.1.3.5
   H2O + CMP => Phosphate + H+ + Cytidine  (cytosol)

28. ATP:cytidine 5'-phosphotransferase (rxn00365), EC 2.7.1.48
   ATP + Cytidine => ADP + CMP  (cytosol)

29. GTP:cytidine 5'-phosphotransferase (rxn00369), EC 2.7.1.48
   GTP + Cytidine => GDP + CMP  (cytosol)

30. ITP:cytidine 5'-phosphotransferase (rxn00707), EC 2.7.1.48
   ITP + Cytidine => CMP + IDP  (cytosol)

31. Cytidine aminohydrolase (rxn01368), EC 3.5.4.5
   H2O + H+ + Cytidine => NH3 + Uridine  (cytosol)

32. dGTP:cytidine 5'-phosphotransferase (rxn01510), EC 2.7.1.48
   dGTP + Cytidine => CMP + dGDP  (cytosol)

33. ATP:CMP phosphotransferase (rxn00364), EC 2.7.4.14
   ATP + CMP <=> ADP + CDP  (cytosol)

34. Carbon-dioxide:L-glutamine amido-ligase (ADP-forming, (rxn00414), EC 6.3.5.5
   H2O + 2 ATP + L-Glutamine + H2CO3 => 2 ADP + Phosphate + L-Glutamate + H+ + Carbamoylphosphate  (cytosol)

35. Carbamoyl-phosphate:L-aspartate carbamoyltransferase (rxn01018), EC 2.1.3.2
   L-Aspartate + Carbamoylphosphate => Phosphate + 2 H+ + N-Carbamoyl-L-aspartate  (cytosol)

36. (S)-Dihydroorotate amidohydrolase (rxn01465), EC 3.5.2.3
   H2O + S-Dihydroorotate <=> H+ + N-Carbamoyl-L-aspartate  (cytosol)

37. Cytosine aminohydrolase (rxn00717), EC 3.5.4.1
   H2O + H+ + Cytosine => NH3 + Uracil  (cytosol)

38. 5-Methylcytosine aminohydrolase (rxn01025), EC 3.5.4.1
   H2O + H+ + 5-Methylcytosine => NH3 + Thymine  (cytosol)

39. ATP:dTMP phosphotransferase (rxn01513), EC 2.7.4.12, 2.7.4.9
   ATP + dTMP <=> ADP + dTDP  (cytosol)

40. 5,6-Dihydrouracil amidohydrolase (rxn01626), EC 3.5.2.2
   H2O + Hydrouracil => H+ + 3-Ureidopropanoate  (cytosol)

41. N-Carbamoyl-beta-alanine amidohydrolase (rxn00654), EC 3.5.1.6
   H2O + 2 H+ + 3-Ureidopropanoate => CO2 + NH3 + beta-Alanine  (cytosol)

42. Deoxycytidine aminohydrolase (rxn01800), EC 3.5.4.14, 3.5.4.5
   H2O + H+ + Deoxycytidine => NH3 + Deoxyuridine  (cytosol)

43. 5,6-Dihydrothymine amidohydrolase (rxn02190), EC 3.5.2.2
   H2O + Dihydrothymine => H+ + 3-Ureidoisobutyrate  (cytosol)

44. 3-Ureidoisobutyrate amidohydrolase (rxn03188), EC 3.5.1.6
   H2O + 2 H+ + 3-Ureidoisobutyrate => CO2 + NH3 + 3-Aminoisobutanoate  (cytosol)

45. 2',3'-Cyclic UMP 3'-nucleotidohydrolase (rxn02522), EC 3.1.4.16
   H2O + 2',3'-Cyclic UMP => 3'-UMP  (cytosol)

46. Uridine 3'-monophosphate phosphohydrolase (rxn01367), EC 3.1.3.6
   H2O + 3'-UMP => Phosphate + H+ + Uridine  (cytosol)

47. 2',3'-Cyclic CMP 3'-nucleotidohydrolase (rxn02762), EC 3.1.4.16
   H2O + 2',3'-Cyclic CMP => 3'-CMP  (cytosol)

48. Cytidine 3'-phosphate phosphohydrolase (rxn01704), EC 3.1.3.6
   H2O + 3'-CMP => Phosphate + H+ + Cytidine  (cytosol)

49. TRDR (rxn05289), EC 1.6.4.5, 1.8.1.9
   NADP + trdrd => NADPH + H+ + trdox  (cytosol)

50. 2'-Deoxyuridine 5'-diphosphate:oxidized-thioredoxin (rxn06075), EC 1.17.4.1
   UDP + trdrd => H2O + dUDP + trdox  (cytosol)

51. (S)-Dihydroorotate:oxygen oxidoreductase (rxn01360), EC 1.3.3.1, 1.3.99.11
   O2 + S-Dihydroorotate => H2O2 + Orotate  (cytosol)

52. (S)-Dihydroorotate:(acceptor) oxidoreductase (rxn01361), EC 1.3.1.14, 1.3.99.11, 1.3.3.2
   NADH + H+ + Orotate => NAD + S-Dihydroorotate  (cytosol)

53. Orotidine-5'-phosphate:pyrophosphate phosphoribosyltransferase (rxn01362), EC 2.4.2.10
   PRPP + Orotate => PPi + Orotidylic acid  (cytosol)